Organism: Rattus norvegicus (translated from human by orthology)

Regulation collected from pathway and interaction resources:
- A6HJQ8 acts on [this gene product] [PhosphoPoint, SPIKE; PMID 14743216]
- Myc (Myc proto-oncogene protein) induces transcription of [this gene product] [ENCODE-proximal, RegNetwork, TFactS, TRED, DoRothEA confidence A; PMID 11085504, 11983916]
- Etv4 induces transcription of [this gene product] [ExTRI, NTNU.Curated; PMID 1321041]
- Foxp3 regulates transcription of [this gene product] [HTRIdb; PMID 20554955]

Target: Rpl32
Identifier: P62912
Protein name: Large ribosomal subunit protein eL32